Peroxisome - Vibrio gigantis
KEGG pathway vgi04146
Organism: Vibrio gigantis (Prokaryotes > Bacteria > other Gammaproteobacteria > Vibrio)
Genes are placed on KEGG's reference pathway by orthology. The organism may not use every step.
Only part of this genome's gene assignments is listed here.
Class: Cellular Processes > Transport and catabolism

Genes
  MID13_10245: NADP-dependent isocitrate dehydrogenase [K00031; EC 1.1.1.42]
  MID13_01680: alanine--glyoxylate aminotransferase family protein [K00830; EC 2.6.1.44, 2.6.1.45, 2.6.1.51]
  MID13_02020: long-chain fatty acid--CoA ligase [K01897; EC 6.2.1.3]
  fadD (MID13_11160): long-chain-fatty-acid--CoA ligase FadD [K01897; EC 6.2.1.3]
  MID13_12360: AMP-binding protein [K01897; EC 6.2.1.3]
  MID13_19690: long-chain fatty acid--CoA ligase [K01897; EC 6.2.1.3]
  nudC (MID13_14660): NAD(+) diphosphatase [K03426; EC 3.6.1.22]
  MID13_16615: catalase [K03781; EC 1.11.1.6]
  MID13_23560: catalase [K03781; EC 1.11.1.6]
  sodB (MID13_10785): superoxide dismutase [Fe] [K04564; EC 1.15.1.1]
  MID13_14460: superoxide dismutase [K04564; EC 1.15.1.1]
  sodC (MID13_23550): superoxide dismutase [Cu-Zn] SodC [K04565; EC 1.15.1.1]
